A KEGG organism pathway
Organism: Paraburkholderia acidiphila (Prokaryotes > Bacteria > Betaproteobacteria > Paraburkholderia)
Derived from the reference map by orthology, which does not show that the pathway is active here.

## Reaction sequence 1
1. D-Fructose 6-phosphate => D-Glucosamine 6-phosphate. L-Glutamine + D-Fructose 6-phosphate <=> L-Glutamate + D-Glucosamine 6-phosphate (R00768, EC 2.6.1.16). Catalysed by glutamine---fructose-6-phosphate transaminase (isomerizing): FAZ97_01380, glmS (FAZ97_13435).
2. D-Glucosamine 6-phosphate <=> alpha-D-Glucosamine 1-phosphate. alpha-D-Glucosamine 1-phosphate <=> D-Glucosamine 6-phosphate (R02060, EC 5.4.2.10). Catalysed by phosphoglucosamine mutase: glmM (FAZ97_09460).
3. alpha-D-Glucosamine 1-phosphate => N-Acetyl-alpha-D-glucosamine 1-phosphate. Acetyl-CoA + alpha-D-Glucosamine 1-phosphate <=> CoA + N-Acetyl-alpha-D-glucosamine 1-phosphate (R05332, EC 2.3.1.157). Catalysed by bifunctional UDP-N-acetylglucosamine pyrophosphorylase / glucosamine-1-phosphate N-acetyltransferase: glmU (FAZ97_13440).
4. N-Acetyl-alpha-D-glucosamine 1-phosphate => UDP-N-acetyl-alpha-D-glucosamine. UTP + N-Acetyl-alpha-D-glucosamine 1-phosphate <=> Diphosphate + UDP-N-acetyl-alpha-D-glucosamine (R00416, EC 2.7.7.23). Catalysed by bifunctional UDP-N-acetylglucosamine pyrophosphorylase / glucosamine-1-phosphate N-acetyltransferase: glmU.
5. UDP-N-acetyl-alpha-D-glucosamine => UDP-N-acetyl-3-(1-carboxyvinyl)-D-glucosamine. Phosphoenolpyruvate + UDP-N-acetyl-alpha-D-glucosamine <=> UDP-N-acetyl-3-(1-carboxyvinyl)-D-glucosamine + Orthophosphate (R00660, EC 2.5.1.7). Catalysed by UDP-N-acetylglucosamine 1-carboxyvinyltransferase: murA (FAZ97_12805).
6. UDP-N-acetyl-3-(1-carboxyvinyl)-D-glucosamine => UDP-N-acetylmuramate. UDP-N-acetylmuramate + NAD+ <=> UDP-N-acetyl-3-(1-carboxyvinyl)-D-glucosamine + NADH + H+ (R03191, EC 1.3.1.98). Catalysed by UDP-N-acetylmuramate dehydrogenase: murB (FAZ97_02695). Alternatively: UDP-N-acetylmuramate + NADP+ <=> UDP-N-acetyl-3-(1-carboxyvinyl)-D-glucosamine + NADPH + H+ (R03192, EC 1.3.1.98). Catalysed by UDP-N-acetylmuramate dehydrogenase: murB.

## Reaction sequence 2
1. alpha-D-Glucose => alpha-D-Glucose 6-phosphate. ATP + alpha-D-Glucose <=> ADP + alpha-D-Glucose 6-phosphate (R01786, EC 2.7.1.2). Catalysed by glucokinase: FAZ97_10740. Alternatively: Polyphosphate + alpha-D-Glucose <=> Polyphosphate + alpha-D-Glucose 6-phosphate (R02189, EC 2.7.1.63). Catalysed by polyphosphate glucokinase: FAZ97_29585.
2. alpha-D-Glucose 6-phosphate <=> D-Glucose 1-phosphate. D-Glucose 1-phosphate <=> alpha-D-Glucose 6-phosphate (R00959, EC 5.4.2.2). Catalysed by phosphomannomutase / phosphoglucomutase: FAZ97_03390.
3. D-Glucose 1-phosphate <=> UDP-glucose. UTP + D-Glucose 1-phosphate <=> Diphosphate + UDP-glucose (R00289, EC 2.7.7.9). Catalysed by UTP--glucose-1-phosphate uridylyltransferase: galU (FAZ97_05040), galU (FAZ97_14755), galU (FAZ97_20725).

## Reaction sequence 3
1. 1,6-Anhydro-N-acetyl-beta-muramate => N-Acetylmuramic acid 6-phosphate. ATP + 1,6-Anhydro-N-acetyl-beta-muramate + H2O <=> ADP + N-Acetylmuramic acid 6-phosphate (R12755, EC 2.7.1.170). Catalysed by anhydro-N-acetylmuramic acid kinase: FAZ97_02095.
2. N-Acetylmuramic acid 6-phosphate => N-Acetylmuramate. N-Acetylmuramic acid 6-phosphate + H2O <=> N-Acetylmuramate + Orthophosphate (R11785, EC 3.1.3.105). Catalysed by N-acetyl-D-muramate 6-phosphate phosphatase: FAZ97_10295.
3. N-Acetylmuramate => N-Acetylmuramic acid alpha-1-phosphate. N-Acetylmuramate + ATP <=> N-Acetylmuramic acid alpha-1-phosphate + ADP (R11024, EC 2.7.1.221). Catalysed by N-acetylmuramate 1-kinase: FAZ97_11960.
4. N-Acetylmuramic acid alpha-1-phosphate => UDP-N-acetylmuramate. N-Acetylmuramic acid alpha-1-phosphate + UTP <=> UDP-N-acetylmuramate + Diphosphate (R11025, EC 2.7.7.99). Catalysed by N-acetyl-alpha-D-muramate 1-phosphate uridylyltransferase: FAZ97_11965.

## Reaction sequence 4
1. D-Fructose 6-phosphate <=> D-Mannose 6-phosphate. D-Mannose 6-phosphate <=> D-Fructose 6-phosphate (R00772, EC 5.3.1.8). Catalysed by mannose-1-phosphate guanylyltransferase / mannose-6-phosphate isomerase: FAZ97_02380, FAZ97_03235, FAZ97_08020, FAZ97_20815.
2. D-Mannose 6-phosphate <=> D-Mannose 1-phosphate (R01818, EC 5.4.2.8). Catalysed by phosphomannomutase / phosphoglucomutase: FAZ97_03390.
3. D-Mannose 1-phosphate <=> GDP-mannose. GTP + D-Mannose 1-phosphate <=> Diphosphate + GDP-mannose (R00885, EC 2.7.7.13). Catalysed by mannose-1-phosphate guanylyltransferase / mannose-6-phosphate isomerase: FAZ97_02380, FAZ97_03235, FAZ97_08020, FAZ97_20815.

## Further reactions
UDP-glucose => UDP-glucuronate. UDP-glucose + H2O + 2 NAD+ <=> UDP-glucuronate + 2 NADH + 2 H+ (R00286, EC 1.1.1.22). Catalysed by UDPglucose 6-dehydrogenase: FAZ97_10220, FAZ97_20805.
UDP-glucose <=> UDP-alpha-D-galactose (R00291, EC 5.1.3.2). Catalysed by UDP-glucose 4-epimerase: galE (FAZ97_03355).
UDP-N-acetyl-alpha-D-glucosamine <=> UDP-N-acetyl-D-mannosamine (R00420, EC 5.1.3.14). Catalysed by UDP-N-acetylglucosamine 2-epimerase (non-hydrolysing): FAZ97_03260, FAZ97_08775, FAZ97_11905.
N-Acetyl-D-glucosamine 6-phosphate => D-Glucosamine 6-phosphate. N-Acetyl-D-glucosamine 6-phosphate + H2O <=> D-Glucosamine 6-phosphate + Acetate (R02059, EC 3.5.1.25). Catalysed by N-acetylglucosamine-6-phosphate deacetylase: nagA (FAZ97_01375).
N-Acetyl-D-glucosamine => N-Acetyl-D-glucosamine 6-phosphate. Protein N(pi)-phospho-L-histidine + N-Acetyl-D-glucosamine <=> Protein histidine + N-Acetyl-D-glucosamine 6-phosphate (R05199, EC 2.7.1.193). Catalysed by N-acetylglucosamine PTS system EIICBA or EIICB component: FAZ97_01390.
N-Acetyl-D-glucosamine => N-Acetyl-alpha-D-glucosamine 1-phosphate. N-Acetyl-D-glucosamine + ATP <=> N-Acetyl-alpha-D-glucosamine 1-phosphate + ADP (R08968, EC 2.7.1.162, 2.7.1.-). Catalysed by N-acetylmuramate 1-kinase: FAZ97_11960.
D-Glucosamine => D-Glucosamine 6-phosphate. ATP + D-Glucosamine <=> ADP + D-Glucosamine 6-phosphate (R01961, EC 2.7.1.8). Catalysed by glucosamine kinase: FAZ97_13925.
Chitobiose => N-Acetyl-D-glucosamine. Chitobiose + H2O <=> 2 N-Acetyl-D-glucosamine (R00022, EC 3.2.1.52). Catalysed by beta-N-acetylhexosaminidase: nagZ (FAZ97_09700).
alpha-D-Glucose 6-phosphate <=> beta-D-Fructose 6-phosphate (R02740, EC 5.3.1.9). Catalysed by glucose-6-phosphate isomerase: FAZ97_07200.
alpha-D-Glucose 6-phosphate <=> D-Fructose 6-phosphate (R13199, EC 5.3.1.9). Catalysed by glucose-6-phosphate isomerase: FAZ97_07200.
D-Glucose 1-phosphate <=> ADP-glucose. ATP + D-Glucose 1-phosphate <=> Diphosphate + ADP-glucose (R00948, EC 2.7.7.27). Catalysed by glucose-1-phosphate adenylyltransferase: glgC (FAZ97_08630).
D-Glucose 1-phosphate => dTDP-glucose. dTTP + D-Glucose 1-phosphate <=> Diphosphate + dTDP-glucose (R02328, EC 2.7.7.24). Catalysed by glucose-1-phosphate thymidylyltransferase: rfbA (FAZ97_03195).
Arabinan => L-Arabinose. Arabinan + H2O <=> Arabinan + L-Arabinose (R01762, EC 3.2.1.55). Catalysed by alpha-L-arabinofuranosidase: FAZ97_32310.
D-Mannose => D-Mannose 6-phosphate. Protein N(pi)-phospho-L-histidine + D-Mannose <=> Protein histidine + D-Mannose 6-phosphate (R02630, EC 2.7.1.191). Catalysed by mannose PTS system EIIA component: FAZ97_01230.
D-Fructose => D-Fructose 6-phosphate. ATP + D-Fructose <=> ADP + D-Fructose 6-phosphate (R00760, EC 2.7.1.4). Catalysed by fructokinase: FAZ97_00825.

## Compounds on the reference map, across all species
UDP-glucose; D-Glucose; UDP-N-acetyl-alpha-D-glucosamine; UDP-alpha-D-galactose; D-Fructose 6-phosphate; D-Fructose; GDP-mannose; D-Glucose 1-phosphate; CMP-N-acetylneuraminate; N-Acetyl-D-glucosamine; D-Mannose; UDP-glucuronate; D-Xylose; UDP-D-xylose; D-Glucuronate; UDP-N-acetyl-D-galactosamine; D-Arabinose; L-Arabinose; alpha-D-Glucose; N-Acetylneuraminate; D-Mannose 6-phosphate; GDP-L-fucose; D-Glucosamine; D-Galacturonate; D-Glucosamine 6-phosphate; N-Acetyl-D-glucosamine 6-phosphate; GDP-glucose; alpha-D-Galactose 1-phosphate; Chitin; ADP-glucose; CDP-glucose; UDP-D-galacturonate; D-Mannose 1-phosphate; N-Acetyl-D-mannosamine; alpha-D-Glucose 6-phosphate; Pectin; Chitosan; UDP-L-arabinose; GDP-D-mannuronate; alpha-D-Galactose; Ferricytochrome b5; Ferrocytochrome b5; L-Fucose; UDP-N-acetylmuramate; N-Acetyl-D-galactosamine; UDP-N-acetyl-D-mannosamine; CDP-4-dehydro-6-deoxy-D-glucose; GDP-4-dehydro-6-deoxy-D-mannose; UDP-apiose; Chitobiose; CDP-abequose; UDP-L-rhamnose; GDP-L-galactose; 1,4-beta-D-Xylan; Arabinan; N-Acetylmuramate; GDP-6-deoxy-D-talose; L-Fucose 1-phosphate; GDP-6-deoxy-D-mannose; N-Glycoloyl-neuraminate; CDP-3,6-dideoxy-D-glucose; CDP-3,6-dideoxy-D-mannose; CMP-N-glycoloylneuraminate; UDP-alpha-D-galactofuranose; beta-L-Arabinose 1-phosphate; 1-Phospho-alpha-D-galacturonate; UDP-4-dehydro-6-deoxy-D-glucose; N-Acetyl-D-mannosamine 6-phosphate; CDP-4-dehydro-3,6-dideoxy-D-glucose; N-Acetyl-alpha-D-glucosamine 1-phosphate; UDP-N-acetyl-2-amino-2-deoxy-D-glucuronate; UDP-2-acetamido-4-dehydro-2,6-dideoxyglucose; UDP-2-acetamido-4-amino-2,4,6-trideoxy-alpha-D-glucose; UDP-N-acetyl-3-(1-carboxyvinyl)-D-glucosamine; D-Glucuronate 1-phosphate; D-Glucosaminide; alpha-D-Glucosamine 1-phosphate; UDP-N-acetyl-D-mannosaminouronate; N-Acetylneuraminate 9-phosphate; D-Galactosamine 6-phosphate; UDP-6-sulfoquinovose; UDP-N-acetyl-D-galactosaminuronic acid; GDP-L-gulose; UDP-L-Ara4N; UDP-L-Ara4FN; UDP-L-Ara4O; Undecaprenyl phosphate alpha-L-Ara4FN; Undecaprenyl phosphate alpha-L-Ara4N; alpha-D-Arabinopyranose 1-phosphate; N-Acetylmuramic acid 6-phosphate; GDP-D-arabinopyranose; CDP-4-dehydro-3,6-dideoxy-D-glucose epimer; CDP-ascarylose; UDP-4-keto-rhamnose; N-Acetyl-alpha-D-galactosamine 1-phosphate; UDP-L-arabinofuranose; UDP-2,3-diacetamido-2,3-dideoxy-alpha-D-glucuronate; UDP-2,3-diacetamido-2,3-dideoxy-alpha-D-mannuronate; 1,6-Anhydro-N-acetyl-beta-muramate; UDP-2-acetamido-2,6-dideoxy-beta-L-arabino-hexos-4-ulose; UDP-4-amino-4,6-dideoxy-N-acetyl-beta-L-altrosamine; UDP-2,4-bis(acetamido)-2,4,6-trideoxy-beta-L-altropyranose; 2,4-Bis(acetamido)-2,4,6-trideoxy-beta-L-altropyranose; Pseudaminic acid; CMP-pseudaminic acid; UDP-N,N'-diacetylbacillosamine; UDP-2-acetamido-3-amino-2,3-dideoxy-alpha-D-glucuronate; UDP-2-acetamido-2-deoxy-alpha-D-ribo-hex-3-uluronate; N,N'-Diacetyllegionaminate; CMP-N,N'-diacetyllegionaminate; 2,4-Diacetamido-2,4,6-trideoxy-D-mannopyranose; GDP-4-amino-4,6-dideoxy-alpha-D-mannose; GDP-4-acetamido-4,6-dideoxy-alpha-D-mannose; 3-Deoxy-D-glycero-D-galacto-non-2-ulopyranosonate; N-Acetylmuramic acid alpha-1-phosphate; 3-Deoxy-D-glycero-D-galacto-non-2-ulopyranosonate 9-phosphate; CMP-3-deoxy-D-glycero-D-galacto-non-2-ulopyranosonate; alpha-D-Galactosamine 1-phosphate

Name of this pathway: Amino sugar and nucleotide sugar metabolism - Paraburkholderia acidiphila
KEGG pathway pacp00520
Class: Metabolism > Carbohydrate metabolism

## Modules complete in this genome
UDP-Glc biosynthesis, Glc => UDP-Glc (M00549)
UDP-GlcNAc biosynthesis, prokaryotes, Fru-6P => UDP-GlcNAc (M00909)
UDP-MurNAc biosynthesis, Fru-6P => UDP-MurNAc (M00995)
UDP-MurNAc biosynthesis, anhMurNAc => UDP-MurNAc (M00996)
GDP-Man biosynthesis, Fru-6P => GDP-Man (M01000)

## Related pathways
Glycolysis / Gluconeogenesis; Pentose and glucuronate interconversions; Fructose and mannose metabolism; Galactose metabolism; Ascorbate and aldarate metabolism; Starch and sucrose metabolism; Polyketide sugar unit biosynthesis; Acarbose and validamycin biosynthesis; Lipopolysaccharide biosynthesis; Peptidoglycan biosynthesis
